# Amino acid metabolism > degradation > gamma-aminobutyrate (GABA) > succinate formation > NAD-dependent succinic semialdehyde dehydrogenase

Organism: Panicum hallii
Source: MapMan bin assignment (PLAZA 5.0)

Genes assigned to this bin (1):
- Pahal.1G053700

Identifier: 4.2.2.2.1
Parent bin: Amino acid metabolism > degradation > gamma-aminobutyrate (GABA) > succinate formation
